Malonyl-CoA biosynthesis in Bradyrhizobium archetypum

Class: Lipid metabolism. Proteins placed by automatic annotation (unreviewed entries).

Sub-pathway: malonyl-CoA from acetyl-CoA
Step 1 of 1: biotin carboxylase (EC 6.3.4.14). Genes: accC (HCN50_17755, A0A7Y4H627)
  N(6)-biotinyl-L-lysyl-[protein] + hydrogencarbonate + ATP = N(6)-carboxybiotinyl-L-lysyl-[protein] + ADP + phosphate + H(+) [RHEA:13501]
Step 1 of 1: acetyl-CoA carboxytransferase (EC 2.1.3.15). Genes: accA (HCN50_09345, A0A7Y4H348), accD (HCN50_26400, A0A7Y4H8R1)
  N(6)-carboxybiotinyl-L-lysyl-[protein] + acetyl-CoA = N(6)-biotinyl-L-lysyl-[protein] + malonyl-CoA [RHEA:54728]
